A KEGG organism pathway
Organism: Olleya sp. Bg11-27 (Prokaryotes > Bacteria > Bacteroidota > Olleya)
Derived from the reference map by orthology, which does not show that the pathway is active here.

[Reaction sequence 1]
1. D-Fructose 6-phosphate <=> D-Mannose 6-phosphate. D-Mannose 6-phosphate <=> D-Fructose 6-phosphate (R00772, EC 5.3.1.8). Catalysed by mannose-6-phosphate isomerase: CW732_01075, CW732_05100.
2. D-Mannose 6-phosphate <=> D-Mannose 1-phosphate (R01818, EC 5.4.2.8). Catalysed by phosphomannomutase: glmM (CW732_15535).
3. D-Mannose 1-phosphate => GDP-mannose. GTP + D-Mannose 1-phosphate <=> Diphosphate + GDP-mannose (R00885, EC 2.7.7.13). Catalysed by mannose-1-phosphate guanylyltransferase: CW732_19045.

[Further reactions]
* D-Fructose => D-Fructose 6-phosphate. ATP + D-Fructose <=> ADP + D-Fructose 6-phosphate (R00760, EC 2.7.1.4). Catalysed by fructokinase: CW732_13160.
* D-Fructose 6-phosphate => D-Fructose 1,6-bisphosphate. ATP + D-Fructose 6-phosphate <=> ADP + D-Fructose 1,6-bisphosphate (R00756, EC 2.7.1.11). Catalysed by 6-phosphofructokinase 1: pfkA (CW732_12000).
* D-Fructose 1,6-bisphosphate => D-Fructose 6-phosphate. D-Fructose 1,6-bisphosphate + H2O <=> D-Fructose 6-phosphate + Orthophosphate (R00762, EC 3.1.3.11). Catalysed by fructose-1,6-bisphosphatase I: CW732_04975.
* D-Fructose 1,6-bisphosphate <=> D-Glyceraldehyde 3-phosphate. D-Fructose 1,6-bisphosphate <=> Glycerone phosphate + D-Glyceraldehyde 3-phosphate (R01068, EC 4.1.2.13). Catalysed by fructose-bisphosphate aldolase, class II: CW732_06100.
* D-Glyceraldehyde 3-phosphate <=> Glycerone phosphate (R01015, EC 5.3.1.1). Catalysed by triosephosphate isomerase (TIM): CW732_17595.
* D-Fructose 1-phosphate <=> Glycerone phosphate + D-Glyceraldehyde (R02568, EC 4.1.2.13). Catalysed by fructose-bisphosphate aldolase, class II: CW732_06100.
* D-Allose 6-phosphate <=> D-Allulose 6-phosphate (R09030, EC 5.3.1.6). Catalysed by ribose 5-phosphate isomerase B: rpiB (CW732_02960).
* alpha-L-Fucopyranose <=> beta-L-Fucopyranose (R10764, EC 5.1.3.29). Catalysed by L-fucose mutarotase: CW732_08845.
* Mannitol <=> D-Fructose. Mannitol + NAD+ <=> D-Fructose + NADH + H+ (R00868, EC 1.1.1.67). Catalysed by mannitol 2-dehydrogenase: CW732_13165.

The pathway described above: Fructose and mannose metabolism - Olleya sp. Bg11-27
KEGG pathway oll00051
Class: Metabolism > Carbohydrate metabolism

[Modules complete in this genome]
* GDP-Man biosynthesis, Fru-6P => GDP-Man (M01000)
